Isomerases: racemases and epimerases (EC 5.1) in the metabolic network rhea_XANOR of Xanthomonas oryzae pv. oryzae (strain KACC10331 / KXO85)

- alanine racemase: D-alanine <=> L-alanine [generic compartment 1]. Genes: XOO0694. EC 5.1.1.1
